A KEGG organism pathway
Organism: Pterocles gutturalis (yellow-throated sandgrouse) (Eukaryotes > Animals > Birds > other Neoaves)
The steps and any description are KEGG's general ones. This genome's genes are matched to them by orthology.

[Reaction sequence 1]
1) Choline => Choline phosphate. ATP + Choline <=> ADP + Choline phosphate (R01021, EC 2.7.1.32). Catalysed by choline/ethanolamine kinase: CHKA (104463160).
2) Choline phosphate => CDP-choline. CTP + Choline phosphate <=> Diphosphate + CDP-choline (R01890, EC 2.7.7.15). Catalysed by choline-phosphate cytidylyltransferase: PCYT1A (104459506), PCYT1B (104464936).
3) CDP-choline => Phosphatidylcholine. CDP-choline + 1,2-Diacyl-sn-glycerol <=> CMP + Phosphatidylcholine (R01321, EC 2.7.8.2). Catalysed by diacylglycerol cholinephosphotransferase: CHPT1 (104462221); choline/ethanolamine phosphotransferase: CEPT1 (104470661).

[Reaction sequence 2]
1) Phosphatidylethanolamine => Phosphatidyl-N-methylethanolamine. S-Adenosyl-L-methionine + Phosphatidylethanolamine <=> S-Adenosyl-L-homocysteine + Phosphatidyl-N-methylethanolamine (R02056, EC 2.1.1.17). Catalysed by phosphatidylethanolamine/phosphatidyl-N-methylethanolamine N-methyltransferase: PEMT (104462947).
2) Phosphatidyl-N-methylethanolamine => Phosphatidyl-N-dimethylethanolamine. S-Adenosyl-L-methionine + Phosphatidyl-N-methylethanolamine <=> S-Adenosyl-L-homocysteine + Phosphatidyl-N-dimethylethanolamine (R03424, EC 2.1.1.71). Catalysed by phosphatidylethanolamine/phosphatidyl-N-methylethanolamine N-methyltransferase: PEMT.
3) Phosphatidyl-N-dimethylethanolamine => Phosphatidylcholine. S-Adenosyl-L-methionine + Phosphatidyl-N-dimethylethanolamine <=> S-Adenosyl-L-homocysteine + Phosphatidylcholine (R01320, EC 2.1.1.71). Catalysed by phosphatidylethanolamine/phosphatidyl-N-methylethanolamine N-methyltransferase: PEMT.

[Reaction sequence 3]
1) Ethanolamine => Ethanolamine phosphate. ATP + Ethanolamine <=> ADP + Ethanolamine phosphate (R01468, EC 2.7.1.82). Catalysed by ethanolamine kinase: ETNK1 (104463936); choline/ethanolamine kinase: CHKA.
2) Ethanolamine phosphate => CDP-ethanolamine. CTP + Ethanolamine phosphate <=> Diphosphate + CDP-ethanolamine (R02038, EC 2.7.7.14). Catalysed by ethanolamine-phosphate cytidylyltransferase: PCYT2 (104468285).
3) CDP-ethanolamine => Phosphatidylethanolamine. CDP-ethanolamine + 1,2-Diacyl-sn-glycerol <=> CMP + Phosphatidylethanolamine (R02057, EC 2.7.8.1). Catalysed by ethanolaminephosphotransferase: SELENOI (104470922); choline/ethanolamine phosphotransferase: CEPT1.

[Reaction sequence 4 (genes listed for only part of it)]
1) Phosphatidate => CDP-diacylglycerol. CTP + Phosphatidate <=> Diphosphate + CDP-diacylglycerol (R01799, EC 2.7.7.41). Catalysed by phosphatidate cytidylyltransferase: CDS1 (104461354), 104462695.
2) CDP-diacylglycerol => Phosphatidylserine. Reaction R01800. No gene is listed for this step.
3) Phosphatidylserine => Phosphatidylethanolamine. Phosphatidylserine <=> Phosphatidylethanolamine + CO2 (R02055, EC 4.1.1.65). Catalysed by phosphatidylserine decarboxylase: PISD (104460200).

[Further reactions]
- Choline => Acetylcholine. Acetyl-CoA + Choline <=> CoA + Acetylcholine (R01023, EC 2.3.1.6). Catalysed by choline O-acetyltransferase: CHAT (104462706).
- Choline phosphate => Choline. Choline phosphate + H2O <=> Choline + Orthophosphate (R06871, EC 3.1.3.75). Catalysed by phosphoethanolamine/phosphocholine phosphatase: PHOSPHO1 (104472457).
- Phosphatidylcholine => Phosphatidate. Phosphatidylcholine + H2O <=> Phosphatidate + Choline (R01310, EC 3.1.4.4). Catalysed by phospholipase D1/2: PLD1 (104464150); phospholipase D3/4: PLD4 (104458243), PLD3 (104463299).
- Phosphatidate => 1,2-Diacyl-sn-glycerol. Phosphatidate + H2O <=> 1,2-Diacyl-sn-glycerol + Orthophosphate (R02239, EC 3.1.3.4). Catalysed by phospholipid phosphatase: 104465902, PLPP3 (104469169); phosphatidate phosphatase LPIN: LPIN2 (104458677), LPIN1 (104460849); diacylglycerol diphosphate phosphatase / phosphatidate phosphatase: PLPP5 (104463093), PLPP4 (104468999).
- 1,2-Diacyl-sn-glycerol => Phosphatidate. ATP + 1,2-Diacyl-sn-glycerol <=> ADP + Phosphatidate (R02240, EC 2.7.1.107). Catalysed by diacylglycerol kinase (ATP): DGKZ (104458175), 104464653, DGKE (104467687), DGKQ (104468740), DGKB (104471950).
- Phosphatidylcholine => 1-Acyl-sn-glycero-3-phosphocholine. Phosphatidylcholine + H2O <=> 1-Acyl-sn-glycero-3-phosphocholine + Fatty acid (R01315, EC 3.1.1.4). Catalysed by secretory phospholipase A2: PLA2G12A (104457761), PLA2G10 (104459154), 104463519, 104464883, 104464884, 104465503, PLA2G12B (104470094), PLA2G1B (104471855); cytosolic phospholipase A2: 104458563, 104462096, PLA2G4B (104466773), PLA2G4F (104471784), 104471785, 104471787, 104471789, 104471790, 104471791; calcium-independent phospholipase A2: PLA2G6 (104461622).
- 1-Acyl-sn-glycero-3-phosphocholine => Phosphatidylcholine. Acyl-CoA + 1-Acyl-sn-glycero-3-phosphocholine <=> CoA + Phosphatidylcholine (R01318, EC 2.3.1.23). Catalysed by lysophosphatidylcholine acyltransferase / lyso-PAF acetyltransferase: LPCAT1 (104457922), 104466838; lysophospholipid acyltransferase 5: LPCAT3 (104466485).
- 1-Acyl-sn-glycero-3-phosphocholine => sn-Glycero-3-phosphocholine. 1-Acyl-sn-glycero-3-phosphocholine + H2O <=> sn-Glycero-3-phosphocholine + Fatty acid (R02746, EC 3.1.1.5). Catalysed by lysophospholipase I: 104467113; lysophospholipase III: PLA2G15 (104467291).
- sn-Glycero-3-phosphocholine => sn-Glycerol 3-phosphate + Choline. sn-Glycero-3-phosphocholine + H2O <=> Choline + sn-Glycerol 3-phosphate (R01030, EC 3.1.4.2). Catalysed by glycerophosphocholine phosphodiesterase GPCPD1: GPCPD1 (104465977); glycerophosphocholine phosphodiesterase: GDPD5 (104472305).
- sn-Glycerol 3-phosphate <=> Glycerone phosphate. sn-Glycerol 3-phosphate + NAD+ <=> Glycerone phosphate + NADH + H+ (R00842, EC 1.1.1.8). Catalysed by glycerol-3-phosphate dehydrogenase (NAD+): 104457901, 104459193, 104462726.
- Glycerone phosphate => Acylglycerone phosphate. Acyl-CoA + Glycerone phosphate <=> CoA + Acylglycerone phosphate (R01013, EC 2.3.1.42). Catalysed by glyceronephosphate O-acyltransferase: GNPAT (104467735).
- 1-Acyl-sn-glycerol 3-phosphate => Phosphatidate. Phosphatidate + CoA <=> 1-Acyl-sn-glycerol 3-phosphate + Acyl-CoA (R02241, EC 2.3.1.51). Catalysed by lysophosphatidate acyltransferase: AGPAT2 (104461126), AGPAT1 (104471617); lysocardiolipin and lysophospholipid acyltransferase: LCLAT1 (104464212); lysophospholipid acyltransferase 1/2: MBOAT2 (104466153); lysophosphatidic acid acyltransferase / lysophosphatidylinositol acyltransferase: AGPAT3 (104459370), 104469860.
- sn-Glycerol 3-phosphate <=> Glycerone phosphate. sn-Glycerol 3-phosphate + FAD <=> Glycerone phosphate + FADH2 (R00848, EC 1.1.5.3). Catalysed by glycerol-3-phosphate dehydrogenase: GPD2 (104461236).
- sn-Glycerol 3-phosphate => 1-Acyl-sn-glycerol 3-phosphate. sn-Glycerol 3-phosphate + Acyl-CoA <=> 1-Acyl-sn-glycerol 3-phosphate + CoA (R00851, EC 2.3.1.15). Catalysed by glycerol-3-phosphate O-acyltransferase 1/2: GPAM (104468859); glycerol-3-phosphate O-acyltransferase 3/4: 104460533, GPAT3 (104462533), GPAT4 (104468690).
- CDP-glycerol => sn-Glycerol 3-phosphate. CDP-glycerol + H2O <=> CMP + sn-Glycerol 3-phosphate (R00855, EC 3.6.1.16). Catalysed by manganese-dependent ADP-ribose/CDP-alcohol diphosphatase: ADPRM (104458571).
- Phosphatidylcholine => Phosphatidylserine. Phosphatidylcholine + L-Serine <=> Phosphatidylserine + Choline (R07377). Catalysed by phosphatidylserine synthase 1: PTDSS1 (104467117).
- Phosphatidylserine => 2-Acyl-sn-glycero-3-phosphoserine. Phosphatidylserine + H2O <=> 2-Acyl-sn-glycero-3-phosphoserine + Fatty acid (R04034, EC 3.1.1.111). Catalysed by phosphatidylserine sn-1 acylhydrolase: PLA1A (104466092).
- 2-Acyl-sn-glycero-3-phosphocholine => sn-Glycero-3-phosphocholine. 2-Acyl-sn-glycero-3-phosphocholine + H2O <=> sn-Glycero-3-phosphocholine + Fatty acid (R02747, EC 3.1.1.5). Catalysed by lysophospholipase II: LYPLA2 (104469207).
- Phosphatidylethanolamine => Phosphatidate. Phosphatidylethanolamine + H2O <=> Ethanolamine + Phosphatidate (R02051, EC 3.1.4.4). Catalysed by phospholipase D1/2: PLD1; phospholipase D3/4: PLD4, PLD3.
- Phosphatidylethanolamine => Ethanolamine phosphate + 1,2-Diacyl-sn-glycerol. Phosphatidylethanolamine + H2O <=> 1,2-Diacyl-sn-glycerol + Ethanolamine phosphate (R02052, EC 3.1.4.62). Catalysed by sphingomyelin synthase / ceramide phosphoethanolamine synthase / phosphatidylethanolamine phospholipase C: 104459519, SGMS2 (104472045); ceramide phosphoethanolamine synthase / phosphatidylethanolamine phospholipase C: SAMD8 (104457485).
- Ethanolamine phosphate => Acetaldehyde. Ethanolamine phosphate + H2O <=> Acetaldehyde + Ammonia + Orthophosphate (R00748, EC 4.2.3.2). Catalysed by ethanolamine-phosphate phospho-lyase: ETNPPL (104468276).
- Ethanolamine phosphate => Ethanolamine. Ethanolamine phosphate + H2O <=> Ethanolamine + Orthophosphate (R06870, EC 3.1.3.75). Catalysed by phosphoethanolamine/phosphocholine phosphatase: PHOSPHO1.
- Phosphatidylethanolamine => 1-Acyl-sn-glycero-3-phosphoethanolamine. Phosphatidylethanolamine + H2O <=> 1-Acyl-sn-glycero-3-phosphoethanolamine + Fatty acid (R02053, EC 3.1.1.4). Catalysed by secretory phospholipase A2: PLA2G12A, PLA2G10, 104463519, 104464883, 104464884, 104465503, PLA2G12B, PLA2G1B; cytosolic phospholipase A2: 104458563, 104462096, PLA2G4B, PLA2G4F, 104471785, 104471787, 104471789, 104471790, 104471791; calcium-independent phospholipase A2: PLA2G6.
- 1-Acyl-sn-glycero-3-phosphoethanolamine => sn-Glycero-3-phosphoethanolamine. 1-Acyl-sn-glycero-3-phosphoethanolamine + H2O <=> Fatty acid + sn-Glycero-3-phosphoethanolamine (R03416, EC 3.1.1.5). Catalysed by lysophospholipase I: 104467113.
- sn-Glycero-3-phosphoethanolamine => Ethanolamine + sn-Glycerol 3-phosphate. sn-Glycero-3-phosphoethanolamine + H2O <=> Ethanolamine + sn-Glycerol 3-phosphate (R01470, EC 3.1.4.2). Catalysed by glycerophosphocholine phosphodiesterase GPCPD1: GPCPD1; glycerophosphocholine phosphodiesterase: GDPD5.
- 1-Acyl-sn-glycero-3-phosphoethanolamine => Phosphatidylethanolamine. Phosphatidylethanolamine + CoA <=> 1-Acyl-sn-glycero-3-phosphoethanolamine + Acyl-CoA (R04480, EC 2.3.1.23). Catalysed by lysophospholipid acyltransferase 5: LPCAT3; lysophospholipid acyltransferase 1/2: MBOAT2.
- 2-Acyl-sn-glycero-3-phosphoethanolamine => sn-Glycero-3-phosphoethanolamine. 2-Acyl-sn-glycero-3-phosphoethanolamine + H2O <=> Fatty acid + sn-Glycero-3-phosphoethanolamine (R03417, EC 3.1.1.5). Catalysed by lysophospholipase II: LYPLA2.
- Phosphatidylethanolamine => Phosphatidylserine. Phosphatidylethanolamine + L-Serine <=> Phosphatidylserine + Ethanolamine (R07376, EC 2.7.8.29). Catalysed by phosphatidylserine synthase 2: PTDSS2 (104468031).
- CDP-diacylglycerol => Phosphatidylglycerophosphate. CDP-diacylglycerol + sn-Glycerol 3-phosphate <=> CMP + Phosphatidylglycerophosphate (R01801, EC 2.7.8.5). Catalysed by CDP-diacylglycerol---glycerol-3-phosphate 3-phosphatidyltransferase: PGS1 (104467666).
- CDP-diacylglycerol + Phosphatidylglycerol => Cardiolipin. Phosphatidylglycerol + CDP-diacylglycerol <=> Cardiolipin + CMP (R02030, EC 2.7.8.41). Catalysed by cardiolipin synthase (CMP-forming): CRLS1 (104472075).
- Monolysocardiolipin => Cardiolipin. Acyl-CoA + Monolysocardiolipin <=> CoA + Cardiolipin (R09037, EC 2.3.1.-). Catalysed by lysocardiolipin and lysophospholipid acyltransferase: LCLAT1.
- 1-Acylglycerophosphoinositol => 1-Phosphatidyl-D-myo-inositol. Acyl-CoA + 1-Acylglycerophosphoinositol <=> CoA + 1-Phosphatidyl-D-myo-inositol (R09034, EC 2.3.1.-). Catalysed by lysocardiolipin and lysophospholipid acyltransferase: LCLAT1; lysophosphatidic acid acyltransferase / lysophosphatidylinositol acyltransferase: AGPAT3, 104469860.
- 1-Acyl-sn-glycero-3-phosphoserine => Phosphatidylserine. Acyl-CoA + 1-Acyl-sn-glycero-3-phosphoserine <=> CoA + Phosphatidylserine (R09035, EC 2.3.1.-). Catalysed by lysophospholipid acyltransferase 5: LPCAT3; lysophospholipid acyltransferase 1/2: MBOAT2.
- 1-Acyl-sn-glycero-3-phosphoglycerol => Phosphatidylglycerol. Acyl-CoA + 1-Acyl-sn-glycero-3-phosphoglycerol <=> CoA + Phosphatidylglycerol (R09036, EC 2.3.1.-). Catalysed by lysophosphatidylcholine acyltransferase / lyso-PAF acetyltransferase: LPCAT1, 104466838; lysocardiolipin and lysophospholipid acyltransferase: LCLAT1; lysophosphatidylglycerol acyltransferase 1: LPGAT1 (104462337).

The pathway described above: Glycerophospholipid metabolism - Pterocles gutturalis (yellow-throated sandgrouse)
KEGG pathway pguu00564
Class: Metabolism > Lipid metabolism

[Modules complete in this genome]
- Phosphatidylcholine (PC) biosynthesis, choline => PC (M00090)
- Phosphatidylcholine (PC) biosynthesis, PE => PC (M00091)
- Phosphatidylethanolamine (PE) biosynthesis, ethanolamine => PE (M00092)
